A KEGG organism pathway
Organism: Akanthomyces muscarius (Eukaryotes > Fungi > Ascomycetes > Sordariomycetes)
Genes are placed on KEGG's reference pathway by orthology. The organism may not use every step.

Interactions and regulation (reference wiring, genes placed by orthology)
* Key: -> activation, -| inhibition, => induced expression, =| repressed expression, --- binding, -+- dissociation, ..> indirect effect, -/- lost interaction, ... state change.
* LMH87_004096 [PEX1] is linked to LMH87_012188 [PEX6] (relation type not given)
* LMH87_006217 [PEX7] is linked to LMH87_011533 [PEX5] (relation type not given)
* LMH87_011533 [PEX5] is linked to LMH87_000543 [PEX14] (relation type not given)
* LMH87_006151 [PEX13] is linked to LMH87_000543 [PEX14] (relation type not given)

Genes
* LMH87_001521: hypothetical protein [K13335]
* LMH87_008823: uncharacterized protein [K13336]
* LMH87_000876: hypothetical protein [K13337]
* LMH87_004096: hypothetical protein [K13338; EC 3.6.4.-]
* LMH87_012188: hypothetical protein [K13339; EC 3.6.4.-]
* LMH87_006217: hypothetical protein [K13341]
* LMH87_011533: hypothetical protein [K13342]
* LMH87_000543: hypothetical protein [K13343]
* LMH87_006151: hypothetical protein [K13344]
* LMH87_006890: hypothetical protein [K13345]
* LMH87_003701: hypothetical protein [K13346; EC 2.3.2.27]
* LMH87_006516: hypothetical protein [K06664; EC 2.3.2.27, 2.3.2.36]
* LMH87_005997: hypothetical protein [K13348]
* LMH87_005918: hypothetical protein [K13350]
* LMH87_000597: hypothetical protein [K13352]
* LMH87_008159: uncharacterized protein [K13354]
* LMH87_008176: uncharacterized protein [K13354]
* LMH87_012316: hypothetical protein [K13354]
* LMH87_004342: hypothetical protein [K01796; EC 5.1.99.4]
* LMH87_001135: hypothetical protein [K00232; EC 1.3.3.6]
* LMH87_008638: uncharacterized protein [K08764; EC 2.3.1.176]
* LMH87_009943: hypothetical protein [K08764; EC 2.3.1.176]
* LMH87_003465: hypothetical protein [K07513; EC 2.3.1.16]
* LMH87_011300: hypothetical protein [K07513; EC 2.3.1.16]
* LMH87_003916: hypothetical protein [K13237; EC 1.3.1.124]
* LMH87_011841: hypothetical protein [K12663; EC 5.3.3.21]
* LMH87_000469: hypothetical protein [K15628; EC 7.6.2.4]
* (ALD),: peroxisomal long-chain fatty acid import protein [EC:7.6.2.4]
* LMH87_005465: hypothetical protein [K15628; EC 7.6.2.4]
* LMH87_008056: uncharacterized protein [K01897; EC 6.2.1.3]
* LMH87_009595: hypothetical protein [K01897; EC 6.2.1.3]
* LMH87_010950: hypothetical protein [K01897; EC 6.2.1.3]
* LMH87_012226: hypothetical protein [K13239; EC 5.3.3.8]
* LMH87_009704: hypothetical protein [K03426; EC 3.6.1.22]
* LMH87_007016: hypothetical protein [K00624; EC 2.3.1.7]
* LMH87_010167: hypothetical protein [K00624; EC 2.3.1.7]
* LMH87_002938: hypothetical protein [K00869; EC 2.7.1.36]
* LMH87_000425: hypothetical protein [K00830; EC 2.6.1.44, 2.6.1.45, 2.6.1.51]
* LMH87_011170: hypothetical protein [K00273; EC 1.4.3.3]
* LMH87_012270: hypothetical protein [K00273; EC 1.4.3.3]
* LMH87_000220: hypothetical protein [K00031; EC 1.1.1.42]
* LMH87_005597: hypothetical protein [K00306; EC 1.5.3.1, 1.5.3.7]
* LMH87_009065: uncharacterized protein [K00306; EC 1.5.3.1, 1.5.3.7]
* LMH87_011352: hypothetical protein [K00306; EC 1.5.3.1, 1.5.3.7]
* LMH87_011263: hypothetical protein [K01640; EC 4.1.3.4]
* LMH87_001983: hypothetical protein [K03781; EC 1.11.1.6]
* LMH87_003304: hypothetical protein [K03781; EC 1.11.1.6]
* LMH87_008658: uncharacterized protein [K03781; EC 1.11.1.6]
* LMH87_005583: hypothetical protein [K11187; EC 1.11.1.24]
* LMH87_002193: hypothetical protein [K04565; EC 1.15.1.1]
* LMH87_000302: hypothetical protein [K04564; EC 1.15.1.1]
* LMH87_003682: hypothetical protein [K04564; EC 1.15.1.1]
* LMH87_007421: hypothetical protein [K04564; EC 1.15.1.1]
* LMH87_009435: hypothetical protein [K00106; EC 1.17.1.4, 1.17.3.2]

The pathway described above: Peroxisome - Akanthomyces muscarius
KEGG pathway amus04146
Class: Cellular Processes > Transport and catabolism

Peroxisomes are essential organelles that play a key role in redox signalling and lipid homeostasis. They contribute to many crucial metabolic processes such as fatty acid oxidation, biosynthesis of ether lipids and free radical detoxification. The biogenesis of peroxisomes starts with the early peroxins PEX3, PEX16 and PEX19 and proceeds via several steps. The import of membrane proteins into peroxisomes needs PEX19 for recognition, targeting and insertion via docking at PEX3. Matrix proteins in the cytosol are recognized by peroxisomal targeting signals (PTS) and transported to the docking complex at the peroxisomal membrane. Peroxisomes' deficiencies lead to severe and often fatal inherited peroxisomal disorders (PD). PDs are usually classified in two groups. The first group is disorders of peroxisome biogenesis which include Zellweger syndrome, and the second group is single peroxisomal enzyme deficiencies.

Related pathways
* Fatty acid degradation; Purine metabolism; Glycerophospholipid metabolism; Ether lipid metabolism; Terpenoid backbone biosynthesis
